Chromatin organisation > post-translational histone modification > histone acetylation > NuA4 histone acetyltransferase complex > TINTIN module > methylation reader component MRG
Chenopodium quinoa, MapMan bin assignment (MapMan store resource 546)

Identifier: 12.3.2.1.3.2
Parent bin: Chromatin organisation > post-translational histone modification > histone acetylation > NuA4 histone acetyltransferase complex > TINTIN module

Genes assigned to this bin (2):
- aur62038257-ra
- aur62003942-ra
